Ctxn3
Organism: Rattus norvegicus (translated from human by orthology)
Identifier: A0A8I6AGV4

Regulation collected from pathway and interaction resources:
1. A0A0G2JSI8 regulates transcription of Ctxn3 [HTRIdb; PMID 20610535]